Cell wall organisation > lignin > monolignol conjugation and polymerization
Cardamine hirsuta, MapMan bin assignment (PLAZA 5.0)

Identifier: 21.6.2
Parent bin: Cell wall organisation > lignin
Child terms with annotated genes: Cell wall organisation > lignin > monolignol conjugation and polymerization > p-coumaroyl-CoA:monolignol transferase (PMT) (1); Cell wall organisation > lignin > monolignol conjugation and polymerization > lignin laccase (5); Cell wall organisation > lignin > monolignol conjugation and polymerization > lignin peroxidase (4)

Cell wall organisation > lignin > monolignol conjugation and polymerization > p-coumaroyl-CoA:monolignol transferase (PMT) (1):
CARHR172500

Cell wall organisation > lignin > monolignol conjugation and polymerization > lignin laccase (5):
CARHR122430, CARHR132660, CARHR211520, CARHR272850, CARHR273650

Cell wall organisation > lignin > monolignol conjugation and polymerization > lignin peroxidase (4):
CARHR281330, CARHR244760, CARHR036170, CARHR108630
